Organism: Micromonas commoda
Source: MapMan bin assignment (PLAZA 5.0)

Genes assigned to this bin (1):
- MCO04G224

MapMan bin: Cellular respiration > tricarboxylic acid cycle > succinate dehydrogenase complex > assembly > assembly factor (SDHAF4)
Identifier: 2.3.6.2.2
Parent bin: Cellular respiration > tricarboxylic acid cycle > succinate dehydrogenase complex > assembly
